# Protein homeostasis > autophagy > nucleation complexes > complex-II component VPS38/UVRAG

Organism: Marchantia polymorpha
Source: MapMan bin assignment (MapMan store resource 538)

Genes assigned to this bin (1):
- mapoly0173s0024

Identifier: 19.3.2.6
Parent bin: Protein homeostasis > autophagy > nucleation complexes
